EMBL GEMs Desulfospira joergensenii DSM 10085: Transport, Outer Membrane Porin
Organism: Desulfospira joergensenii DSM 10085
71 reactions and 2 genes.
The model file names no subsystems; reactions are grouped by the subsystem or pathway that their identifiers have in BiGG, VMH, KEGG or MetaCyc, so a group may be only a fragment of its pathway.

1. LalaDgluMdap (tripeptide) transport via diffusion (extracellular to periplasm) (3PEPTtex)
   L-alanine-D-glutamate-meso-2,6-diaminoheptanedioate [extracellular space] ⇌ L-alanine-D-glutamate-meso-2,6-diaminoheptanedioate [periplasm]

2. LalaDgluMdapDala (pentapeptide) transport via diffusion (extracellular to periplasm) (4PEPTtex)
   L-alanine-D-glutamate-meso-2,6-diaminoheptanedioate-D-alanine [extracellular space] ⇌ L-alanine-D-glutamate-meso-2,6-diaminoheptanedioate-D-alanine [periplasm]

3. Acetate transport via diffusion (extracellular to periplasm) (ACtex)
   Acetate [extracellular space] ⇌ Acetate [periplasm]
   Genes: WP_022665522.1

4. L-alanine transport via diffusion (extracellular to periplasm) (ALAtex)
   L-Alanine [extracellular space] ⇌ L-Alanine [periplasm]

5. Arsenite transport via diffusion (extracellular to periplasm) (ASO3tex)
   Arsenite [extracellular space] ⇌ Arsenite [periplasm]

6. Butanesulfonate transport via diffusion (extracellular to periplasm) (BUTSO3tex)
   Butanesulfonate [extracellular space] ⇌ Butanesulfonate [periplasm]
   Genes: WP_022665522.1

7. Butyrate transport via diffusion (extracellular to periplasm) (BUTtex)
   Butyrate (n-C4:0) [extracellular space] ⇌ Butyrate (n-C4:0) [periplasm]
   Genes: WP_022665522.1

8. Calcium (Ca+2) transport via diffusion (extracellular to periplasm) (CA2tex), EC 3.6.3.8
   Calcium [extracellular space] ⇌ Calcium [periplasm]
   Genes: WP_022665522.1

9. Cadmium (Cd+2) transport via diffusion (extracellular to periplasm) (CD2tex)
   Cadmium [extracellular space] ⇌ Cadmium [periplasm]
   Genes: WP_022665522.1

10. L-Cysteinylglycine transport via diffusion (extracellular to periplasm) (CGLYtex)
   Cys-Gly [extracellular space] ⇌ Cys-Gly [periplasm]

11. Choline transport via diffusion (extracellular to periplasm) (CHLtex)
   Choline [extracellular space] ⇌ Choline [periplasm]

12. Chitobiose transport via diffusion (extracellular to periplasm) (CHTBStex)
   N,N'-diacetylchitobiose [extracellular space] ⇌ N,N'-diacetylchitobiose [periplasm]

13. Citrate transport via diffusion (extracellular to periplasm) (CITtex)
   Citrate [extracellular space] ⇌ Citrate [periplasm]

14. Chloride (Cl-1) transport via diffusion (extracellular to periplasm) (CLtex)
   Chloride [extracellular space] ⇌ Chloride [periplasm]
   Genes: WP_022665522.1

15. CO2 transport via diffusion (extracellular to periplasm) (CO2tex)
   CO2 [extracellular space] ⇌ CO2 [periplasm]
   Genes: WP_022665522.1

16. Cobalt (Co+2) transport via diffusion (extracellular to periplasm) (COBALT2tex)
   Co2+ [extracellular space] ⇌ Co2+ [periplasm]
   Genes: WP_022665522.1

17. Copper (Cu+2) transport via diffusion (extracellular to periplasm) (CU2tex)
   Cu2+ [extracellular space] ⇌ Cu2+ [periplasm]
   Genes: WP_022665522.1

18. Decanoate transport via diffusion (extracellular to periplasm) (DCAtex)
   Decanoate (n-C10:0) [extracellular space] ⇌ Decanoate (n-C10:0) [periplasm]

19. Ethanesulfonate transport via diffusion (extracellular to periplasm) (ETHSO3tex)
   Ethanesulfonate [extracellular space] ⇌ Ethanesulfonate [periplasm]
   Genes: WP_022665522.1

20. Ethanol transport via diffusion (extracellular to periplasm) (ETOHtex)
   Ethanol [extracellular space] ⇌ Ethanol [periplasm]
   Genes: WP_022665522.1

21. Iron (II) transport via diffusion (extracellular to periplasm) (FE2tex)
   Fe2+ [extracellular space] ⇌ Fe2+ [periplasm]
   Genes: WP_022665522.1

22. Ferrioxamine E transport via diffusion extracellular to periplasm (FEROXEtex)
   Ferrioxamine-E [extracellular space] ⇌ Ferrioxamine-E [periplasm]

23. Formate transport via diffusion (extracellular to periplasm) (FORtex)
   Formate [extracellular space] ⇌ Formate [periplasm]
   Genes: WP_022665522.1

24. Glycero-3-phosphocholine transport via diffusion (extracellular to periplasm) (G3PCtex)
   Sn-Glycero-3-phosphocholine [extracellular space] ⇌ Sn-Glycero-3-phosphocholine [periplasm]

25. Glycerophosphserine transport via diffusion (extracellular to periplasm) (G3PStex)
   Glycerophosphoserine [extracellular space] ⇌ Glycerophosphoserine [periplasm]

26. Glucose transport via diffusion (extracellular to periplasm) (GLCtex)
   D-Glucose [extracellular space] ⇌ D-Glucose [periplasm]

27. D-glucuronat transport via diffusion (extracellular to periplasm) (GLCURtex)
   D-Glucuronate [extracellular space] ⇌ D-Glucuronate [periplasm]
   Genes: WP_022665522.1

28. L-glutamine transport via diffusion (extracellular to periplasm) (GLNtex)
   L-Glutamine [extracellular space] ⇌ L-Glutamine [periplasm]

29. Glycerol transport via diffusion (extracellular to periplasm) (GLYCtex)
   Glycerol [extracellular space] ⇌ Glycerol [periplasm]
   Genes: WP_022665522.1

30. Glycine transport via diffusion (extracellular to periplasm) (GLYtex)
   Glycine [extracellular space] ⇌ Glycine [periplasm]

31. H2O transport via diffusion (extracellular to periplasm) (H2Otex)
   H2O [extracellular space] ⇌ H2O [periplasm]
   Genes: WP_022665522.1 or WP_022666091.1 (can also be spontaneous)

32. H2s transport via diffusion (extracellular to periplasm) (H2Stex)
   Hydrogen sulfide [extracellular space] ⇌ Hydrogen sulfide [periplasm]

33. Hydrogen transport via diffusion (extracellular to periplasm) (H2tex)
   H2 [extracellular space] ⇌ H2 [periplasm]
   Genes: WP_022665522.1

34. L-histidine transport via diffusion (extracellular to periplasm) (HIStex)
   L-Histidine [extracellular space] ⇌ L-Histidine [periplasm]

35. Proton transport via diffusion (extracellular to periplasm) (Htex)
   H+ [extracellular space] ⇌ H+ [periplasm]
   Genes: WP_022665522.1

36. Hexanoate transport via diffusion (extracellular to periplasm) (HXAtex)
   Hexanoate (n-C6:0) [extracellular space] ⇌ Hexanoate (n-C6:0) [periplasm]

37. Hypoxanthine transport via diffusion (extracellular to periplasm) (HYXNtex)
   Hypoxanthine [extracellular space] ⇌ Hypoxanthine [periplasm]
   Genes: WP_022665522.1

38. L-isoleucine transport via diffusion (extracellular to periplasm) (ILEtex)
   L-Isoleucine [extracellular space] ⇌ L-Isoleucine [periplasm]
   Genes: WP_022665522.1

39. Indole transport via diffusion (extracellular to periplasm) (INDOLEtex)
   Indole [extracellular space] ⇌ Indole [periplasm]

40. Isethionate transport via diffusion (extracellular to periplasm) (ISETACtex)
   Isethionic acid [extracellular space] ⇌ Isethionic acid [periplasm]
   Genes: WP_022665522.1

41. Potassium transport via diffusion (extracellular to periplasm) (Ktex)
   Potassium [extracellular space] ⇌ Potassium [periplasm]
   Genes: WP_022665522.1

42. L-leucine transport via diffusion (extracellular to periplasm) (LEUtex)
   L-Leucine [extracellular space] ⇌ L-Leucine [periplasm]
   Genes: WP_022665522.1

43. L-lysine transport via diffusion (extracellular to periplasm) (LYStex)
   L-Lysine [extracellular space] ⇌ L-Lysine [periplasm]
   Genes: WP_022665522.1

44. Methanol transport via diffusion (extracellular to periplasm) (MEOHtex)
   Methanol [extracellular space] ⇌ Methanol [periplasm]
   Genes: WP_022665522.1

45. L-methionine transport via diffusion (extracellular to periplasm) (METtex)
   L-Methionine [extracellular space] ⇌ L-Methionine [periplasm]

46. Magnesium (Mg+2) transport via diffusion (extracellular to periplasm) (MG2tex)
   Magnesium [extracellular space] ⇌ Magnesium [periplasm]
   Genes: WP_022665522.1

47. Manganese (Mn+2) transport via diffusion (extracellular to periplasm) (MNtex)
   Mn2+ [extracellular space] ⇌ Mn2+ [periplasm]
   Genes: WP_022665522.1

48. Molybdate transport via diffusion (extracellular to periplasm) (MOBDtex)
   Molybdate [extracellular space] ⇌ Molybdate [periplasm]
   Genes: WP_022665522.1

49. Methanesulfonate transport via diffusion (extracellular to periplasm) (MSO3tex)
   Methanesulfonate [extracellular space] ⇌ Methanesulfonate [periplasm]
   Genes: WP_022665522.1

50. Sodium transport via diffusion (extracellular to periplasm) (NAtex)
   Sodium [extracellular space] ⇌ Sodium [periplasm]
   Genes: WP_022665522.1

51. Ammonia transport via diffusion (extracellular to periplasm) (NH4tex)
   Ammonium [extracellular space] ⇌ Ammonium [periplasm]
   Genes: WP_022665522.1 (can also be spontaneous)

52. Nickel transport via diffusion (extracellular to periplasm) (NI2tex)
   Nickel [extracellular space] ⇌ Nickel [periplasm]
   Genes: WP_022665522.1

53. Nitrite transport via diffusion (extracellular to periplasm) (NO2tex)
   Nitrite [extracellular space] ⇌ Nitrite [periplasm]
   Genes: WP_022665522.1

54. Nitrate transport via diffusion (extracellular to periplasm) (NO3tex)
   Nitrate [extracellular space] ⇌ Nitrate [periplasm]
   Genes: WP_022665522.1

55. Octanoate transport via diffusion (extracellular to periplasm) (OCTAtex)
   Octanoate (n-C8:0) [extracellular space] ⇌ Octanoate (n-C8:0) [periplasm]

56. Phosphate transport via diffusion (extracellular to periplasm) (PItex)
   Phosphate [extracellular space] ⇌ Phosphate [periplasm]
   Genes: WP_022665522.1

57. Propionate transport via diffusion (PPAtex)
   Propionate (n-C3:0) [extracellular space] ⇌ Propionate (n-C3:0) [periplasm]
   Genes: WP_022665522.1

58. L-Prolinylglycine transport via diffusion (extracellular to periplasm) (PROGLYtex)
   L-Prolinylglycine [extracellular space] ⇌ L-Prolinylglycine [periplasm]

59. Putrescine transport via diffusion (extracellular to periplasm) (PTRCtex)
   Putrescine [extracellular space] ⇌ Putrescine [periplasm]

60. Pyruvate transport via diffusion (extracellular to periplasm) (PYRtex)
   Pyruvate [extracellular space] ⇌ Pyruvate [periplasm]
   Genes: WP_022665522.1

61. Ribose transport via diffusion (extracellular to periplasm) (RIBtex)
   D-Ribose [extracellular space] ⇌ D-Ribose [periplasm]

62. Sulfite transport via diffusion (extracellular to periplasm) (SO3tex)
   Sulfite [extracellular space] ⇌ Sulfite [periplasm]
   Genes: WP_022665522.1

63. Sulfate transport via diffusion (extracellular to periplasm) (SO4tex)
   Sulfate [extracellular space] ⇌ Sulfate [periplasm]
   Genes: WP_022665522.1

64. Spermidine transport via diffusion (extracellular to periplasm) (SPMDtex)
   Spermidine [extracellular space] ⇌ Spermidine [periplasm]

65. Succinate transport via diffusion (extracellular to periplasm) (SUCCtex)
   Succinate [extracellular space] ⇌ Succinate [periplasm]

66. Sulfoaceate transport via diffusion (extracellular to periplasm) (SULFACtex)
   Sulfoacetate [extracellular space] ⇌ Sulfoacetate [periplasm]
   Genes: WP_022665522.1

67. D-tartrate transport via diffusion (extracellular to periplasm) (TARTRDtex)
   D-tartrate [extracellular space] ⇌ D-tartrate [periplasm]

68. Thiamine transport via diffusion (extracellular to periplasm) (THMtex)
   Thiamin [extracellular space] ⇌ Thiamin [periplasm]

69. Thiosulfate transport via diffusion (extracellular to periplasm) (TSULtex)
   Thiosulfate [extracellular space] ⇌ Thiosulfate [periplasm]
   Genes: WP_022665522.1

70. L-valine transport via diffusion (extracellular to periplasm) (VALtex)
   L-Valine [extracellular space] ⇌ L-Valine [periplasm]
   Genes: WP_022665522.1

71. Zinc (Zn+2) transport via diffusion (extracellular to periplasm) (Zn2tex)
   Zinc [extracellular space] ⇌ Zinc [periplasm]
   Genes: WP_022665522.1

Genes: WP_022665522.1, WP_022666091.1